Pathway: alpha-Linolenic acid metabolism - Bactrocera oleae (olive fruit fly)
KEGG pathway bod00592
Organism: Bactrocera oleae (olive fruit fly) (Eukaryotes > Animals > Insects > Diptera)
Derived from the reference map by orthology, which does not show that the pathway is active here.
Class: Metabolism > Lipid metabolism

Reactions
  Phosphatidylcholine => (9Z,12Z,15Z)-Octadecatrienoic acid. Phosphatidylcholine + H2O <=> 1-Acyl-sn-glycero-3-phosphocholine + (9Z,12Z,15Z)-Octadecatrienoic acid (R07859, EC 3.1.1.4). Catalysed by secretory phospholipase A2: 106614248, 106616173, GIIIspla2 (106618483), GXIVsPLA2 (106623722), sPLA2 (118683253); calcium-independent phospholipase A2: iPLA2-VIA (106617612).

Other genes on the map
  ACOX1 (106618268): acyl-coenzyme
  Acox3 (106621902): peroxisomal acyl-coenzyme
  106622297: acyl-coenzyme
  106622515: acyl-coenzyme
  106622520: acyl-coenzyme
  106623574: peroxisomal acyl-coenzyme
  Acox57D-d (138855588): acyl-coenzyme
